Organism: Syntrophotalea carbinolica DSM 2380. Proteins placed by automatic annotation (unreviewed entries).

Member: glutamate racemase (EC 5.1.1.3). Genes: murI (Pcar_2724, Q3A0Z7)
  L-glutamate = D-glutamate [RHEA:12813]
Member: UDP-N-acetylmuramoyl-L-alanyl-D-glutamate--2,6-diaminopimelate ligase (EC 6.3.2.13). Genes: murE (Pcar_2207, Q3A2G1)
  UDP-N-acetyl-alpha-D-muramoyl-L-alanyl-D-glutamate + meso-2,6-diaminopimelate + ATP = UDP-N-acetyl-alpha-D-muramoyl-L-alanyl-gamma-D-glutamyl-meso-2,6-diaminopimelate + ADP + phosphate + H(+) [RHEA:23676]
Member: peptidoglycan glycosyltransferase (EC 2.4.99.28). Genes: mrcB (Pcar_2557, Q3A1G2), rodA (Pcar_1045, Q3A5R2), pbpC (Pcar_0543, Q3A744), mrcA (Pcar_0010, Q3A8L9)
  [GlcNAc-(1->4)-Mur2Ac(oyl-L-Ala-gamma-D-Glu-L-Lys-D-Ala-D-Ala)](n)-di-trans,octa-cis-undecaprenyl diphosphate + beta-D-GlcNAc-(1->4)-Mur2Ac(oyl-L-Ala-gamma-D-Glu-L-Lys-D-Ala-D-Ala)-di-trans,octa-cis-undecaprenyl diphosphate = [GlcNAc-(1->4)-Mur2Ac(oyl-L-Ala-gamma-D-Glu-L-Lys-D-Ala-D-Ala)](n+1)-di-trans,octa-cis-undecaprenyl diphosphate + di-trans,octa-cis-undecaprenyl diphosphate + H(+) [RHEA:23708]
Member: UDP-N-acetylmuramoyl-tripeptide--D-alanyl-D-alanine ligase (EC 6.3.2.10). Genes: murF (Pcar_2206, Q3A2G2)
  D-alanyl-D-alanine + UDP-N-acetyl-alpha-D-muramoyl-L-alanyl-gamma-D-glutamyl-meso-2,6-diaminopimelate + ATP = UDP-N-acetyl-alpha-D-muramoyl-L-alanyl-gamma-D-glutamyl-meso-2,6-diaminopimeloyl-D-alanyl-D-alanine + ADP + phosphate + H(+) [RHEA:28374]
Other members. Genes: Pcar_2026 (Q3A2Z0), mviN (Pcar_1417, Q3A4P4), Pcar_1075 (Q3A5N2)

Pathway: peptidoglycan biosynthesis (cell wall biogenesis) in Syntrophotalea carbinolica DSM 2380.
